Mannose type O-glycan biosynthesis - Macaca nemestrina (pig-tailed macaque)
KEGG pathway mni00515
Organism: Macaca nemestrina (pig-tailed macaque) (Eukaryotes > Animals > Mammals > Primates)
The steps and any description are KEGG's general ones. This genome's genes are matched to them by orthology.
Class: Metabolism > Glycan biosynthesis and metabolism

[O-glycan biosynthesis, mannose type (core M3) (module M00872, partly present)]
1) Dolichyl phosphate D-mannose + [Protein]-L-serine => (Man)1 (Ser/Thr)1. Dolichyl phosphate D-mannose + [Protein]-L-serine <=> Dolichyl phosphate + G13027 (R07620, EC 2.4.1.109). Catalysed by dolichyl-phosphate-mannose-protein mannosyltransferase: POMT1 (105464053), POMT2 (105495846).
2) (Man)1 (Ser/Thr)1 => (GlcNAc)1 (Man)1 (Ser/Thr)1. UDP-N-acetyl-D-glucosamine + G13027 <=> UDP + G13087 (R11407, EC 2.4.1.312). Catalysed by protein O-mannose beta-1,4-N-acetylglucosaminyltransferase: POMGNT2 (105480291).
3) (GlcNAc)1 (Man)1 (Ser/Thr)1 => O-mannose core M3. G13087 + UDP-N-acetyl-D-galactosamine <=> O-mannose core M3 + UDP (R12292, EC 2.4.1.313). Catalysed by beta-1,3-N-acetylgalactosaminyltransferase 2: B3GALNT2 (105474603).
4) O-mannose core M3 => Phospho-core M3. Reaction R12293. No gene is listed for this step.
5) New starting compound: CTP + D-Ribitol 5-phosphate => CDP-ribitol. CTP + D-Ribitol 5-phosphate <=> Diphosphate + CDP-ribitol (R02921, EC 2.7.7.40). Catalysed by D-ribitol-5-phosphate cytidylyltransferase: CRPPA (105475621).
6) CDP-ribitol + Phospho-core M3 => (GalNAc)1 (GlcNAc)1 (Man)1 (Rib-ol)1 (P)2 (Ser/Thr)1. Phospho-core M3 + CDP-ribitol <=> G13093 + CMP (R12294, EC 2.7.8.-). Catalysed by fukutin: FKTN (105481025).
7) (GalNAc)1 (GlcNAc)1 (Man)1 (Rib-ol)1 (P)2 (Ser/Thr)1 => (GalNAc)1 (GlcNAc)1 (Man)1 (Rib-ol)2 (P)3 (Ser/Thr)1. G13093 + CDP-ribitol <=> G13094 + CMP (R12295, EC 2.7.8.-). Catalysed by fukutin-related protein: FKRP (105478591).
8) (GalNAc)1 (GlcNAc)1 (Man)1 (Rib-ol)2 (P)3 (Ser/Thr)1 => (GalNAc)1 (GlcNAc)1 (Man)1 (Rib-ol)2 (Xyl)1 (P)3 (Ser/Thr)1. UDP-D-xylose + G13094 <=> UDP + G13095 (R12244, EC 2.4.2.61). Catalysed by alpha-dystroglycan beta1,4-xylosyltransferase: RXYLT1 (105474028).
9) (GalNAc)1 (GlcNAc)1 (Man)1 (Rib-ol)2 (Xyl)1 (P)3 (Ser/Thr)1 => (GalNAc)1 (GlcA)1 (GlcNAc)1 (Man)1 (Rib-ol)2 (Xyl)1 (P)3 (Ser/Thr)1. G13095 + UDP-D-glucuronate <=> G13096 + UDP (R12296, EC 2.4.1.-). Catalysed by beta-1,4-glucuronyltransferase 1: B4GAT1 (105469630).
10) (GalNAc)1 (GlcA)1 (GlcNAc)1 (Man)1 (Rib-ol)2 (Xyl)1 (P)3 (Ser/Thr)1 => (GalNAc)1 (GlcA)1 (GlcNAc)1 (Man)1 (Rib-ol)2 (Xyl)2 (P)3 (Ser/Thr)1. G13096 + UDP-D-xylose <=> G13097 + UDP (R12297, EC 2.4.2.-). Catalysed by glycosyltransferase-like protein LARGE: LARGE2 (105471652), LARGE1 (105493993).
11) (GalNAc)1 (GlcA)1 (GlcNAc)1 (Man)1 (Rib-ol)2 (Xyl)2 (P)3 (Ser/Thr)1 => (GalNAc)1 (GlcA)2 (GlcNAc)1 (Man)1 (Rib-ol)2 (Xyl)2 (P)3 (Ser/Thr)1. G13097 + UDP-D-glucuronate <=> G13098 + UDP (R12298, EC 2.4.1.-). Catalysed by glycosyltransferase-like protein LARGE: LARGE2, LARGE1.

[Further reactions]
  (Man)1 (Ser/Thr)1 => (GlcNAc)1 (Man)1 (Ser/Thr)1. UDP-N-acetyl-D-glucosamine + G13027 <=> UDP + G13026 (R07619, EC 2.4.1.-). Catalysed by beta-1,2-N-acetylglucosaminyltransferase: POMGNT1 (105494958).
  (GlcNAc)1 (Man)1 (Ser/Thr)1 => (GlcNAc)2 (Man)1 (Ser/Thr)1. UDP-N-acetyl-D-glucosamine + G13026 <=> UDP + G13028 (R07621, EC 2.4.1.-). Catalysed by mannosyl alpha-1,6-glycoprotein beta-1,6-N-acetyl-glucosaminyltransferase, isozyme B: MGAT5B (105469217).

[Other genes on the map]
  B3GAT1 (105476144): galactosylgalactosylxylosylprotein 3-beta-glucuronosyltransferase 1 isoform X1 [K00735; EC 2.4.1.135]
  ST3GAL3 (105494891): CMP-N-acetylneuraminate-beta-1,4-galactoside alpha-2,3-sialyltransferase isoform X1 [K00781; EC 2.4.3.6]
  FUT9 (105498558): alpha-(1,3)-fucosyltransferase 9 [K03663; EC 2.4.1.152]
  FUT4 (105484328): galactoside alpha-1,3-fucosyltransferase 4 [K07632; EC 2.4.1.-]
  B4GALT1 (105485655): beta-1,4-galactosyltransferase 1 [K07966; EC 2.4.1.22, 2.4.1.90, 2.4.1.38, 2.4.1.-]
  B4GALT2 (105494898): beta-1,4-galactosyltransferase 2 isoform X1 [K07967; EC 2.4.1.22, 2.4.1.90, 2.4.1.38, 2.4.1.-]
  B4GALT3 (105498202): beta-1,4-galactosyltransferase 3 [K07968; EC 2.4.1.90, 2.4.1.38, 2.4.1.-]
  CHST10 (105490097): carbohydrate 3-sulfotransferase 10 [K09674; EC 2.8.2.-]
  B3GAT2 (105479479): galactosylgalactosylxylosylprotein 3-beta-glucuronosyltransferase 2 isoform X1 [K10157; EC 2.4.1.135]
